Hopanoid biosynthesis in Terriglobus albidus

Class: Secondary metabolite biosynthesis. Proteins placed by automatic annotation (unreviewed entries).

Other members. Genes: shc (FTW19_15285, A0A5B9EFX0), shc (FTW19_25255, A0A5B9EJF4)
